# D-Amino acid metabolism - Pseudomonas antarctica
KEGG pathway panr00470
Organism: Pseudomonas antarctica (Prokaryotes > Bacteria > other Gammaproteobacteria > Pseudomonas)
The steps and any description are KEGG's general ones. This genome's genes are matched to them by orthology.
Class: Metabolism > Metabolism of other amino acids

Hydroxyproline degradation, trans-4-hydroxy-L-proline => 2-oxoglutarate (module M00948, complete in this genome)
1. Hydroxyproline <=> cis-4-Hydroxy-D-proline (R03296, EC 5.1.1.8). Catalysed by 4-hydroxyproline epimerase: A7J50_3071.
2. cis-4-Hydroxy-D-proline => 1-Pyrroline-4-hydroxy-2-carboxylate. cis-4-Hydroxy-D-proline + Acceptor <=> 1-Pyrroline-4-hydroxy-2-carboxylate + Reduced acceptor (R11428, EC 1.5.99.-). Catalysed by D-hydroxyproline dehydrogenase: A7J50_3074.
3. 1-Pyrroline-4-hydroxy-2-carboxylate => 2,5-Dioxopentanoate. 1-Pyrroline-4-hydroxy-2-carboxylate + H2O <=> 2,5-Dioxopentanoate + Ammonia (R02280, EC 3.5.4.22). Catalysed by 1-pyrroline-4-hydroxy-2-carboxylate deaminase: A7J50_3072.
4. 2,5-Dioxopentanoate => 2-Oxoglutarate. 2,5-Dioxopentanoate + NADP+ + H2O <=> 2-Oxoglutarate + NADPH + H+ (R00264, EC 1.2.1.26). Catalysed by 2,5-dioxopentanoate dehydrogenase: A7J50_3073, A7J50_3354.

D-Arginine racemization, D-arginine => L-arginine (module M00947, complete in this genome)
1. D-Arginine => 5-Guanidino-2-oxopentanoate. D-Arginine + Acceptor + H2O <=> 5-Guanidino-2-oxopentanoate + Ammonia + Reduced acceptor (R11018, EC 1.4.99.6). Catalysed by D-arginine dehydrogenase: A7J50_2220.
2. 5-Guanidino-2-oxopentanoate => L-Arginine. 5-Guanidino-2-oxopentanoate + NADH + H+ + Ammonia <=> L-Arginine + NAD+ + H2O (R11031, EC 1.4.1.25). Catalysed by L-arginine dehydrogenase: A7J50_2221. Alternatively: 5-Guanidino-2-oxopentanoate + NADPH + H+ + Ammonia <=> L-Arginine + NADP+ + H2O (R11032, EC 1.4.1.25). Catalysed by L-arginine dehydrogenase: A7J50_2221.

Further reactions
- L-Arginine <=> D-Arginine (R00567, EC 5.1.1.10). Catalysed by amino-acid racemase: A7J50_2994.
- L-Alanine <=> D-Alanine (R00401, EC 5.1.1.1). Catalysed by alanine racemase: A7J50_5701.
- D-Alanine => D-Alanyl-D-alanine. ATP + 2 D-Alanine <=> ADP + Orthophosphate + D-Alanyl-D-alanine (R01150, EC 6.3.2.4). Catalysed by D-alanine-D-alanine ligase: A7J50_0691, A7J50_0949.
- L-Glutamine <=> D-Glutamine (R00579, EC 5.1.1.10). Catalysed by amino-acid racemase: A7J50_2994.
- D-Glutamine => D-Glutamate. D-Glutamine + H2O <=> D-Glutamate + Ammonia (R01579, EC 3.5.1.2, 3.5.1.38). Catalysed by glutaminase: A7J50_2508; glutamin-(asparagin-)ase: A7J50_3841.
- D-Glutamate => UDP-N-acetylmuramoyl-L-alanyl-D-glutamate. ATP + UDP-N-acetylmuramoyl-L-alanine + D-Glutamate <=> ADP + Orthophosphate + UDP-N-acetylmuramoyl-L-alanyl-D-glutamate (R02783, EC 6.3.2.9). Catalysed by UDP-N-acetylmuramoylalanine--D-glutamate ligase: A7J50_0945.
- L-Glutamate <=> D-Glutamate (R00260, EC 5.1.1.3). Catalysed by glutamate racemase: A7J50_0745.
- L-Serine <=> D-Serine (R00589, EC 5.1.1.10). Catalysed by amino-acid racemase: A7J50_2994.
- L-Ornithine <=> D-Ornithine (R00672, EC 5.1.1.10). Catalysed by amino-acid racemase: A7J50_2994.
- D-Phenylalanine => Phenylpyruvate. D-Phenylalanine + H2O + Quinone <=> Phenylpyruvate + Ammonia + Hydroquinone (R01374, EC 1.4.5.1). Catalysed by D-amino-acid dehydrogenase: A7J50_5459, A7J50_5703.
- L-Cysteine <=> D-Cysteine (R00903, EC 5.1.1.10). Catalysed by amino-acid racemase: A7J50_2994.
- D-Cysteine => Pyruvate. D-Cysteine + H2O <=> Hydrogen sulfide + Ammonia + Pyruvate (R01874, EC 4.4.1.15). Catalysed by D-cysteine desulfhydrase: A7J50_0238.
- LL-2,6-Diaminoheptanedioate <=> meso-2,6-Diaminoheptanedioate (R02735, EC 5.1.1.7). Catalysed by diaminopimelate epimerase: A7J50_2106, A7J50_2540, A7J50_5676.
- meso-2,6-Diaminoheptanedioate => L-Lysine. meso-2,6-Diaminoheptanedioate <=> L-Lysine + CO2 (R00451, EC 4.1.1.20). Catalysed by diaminopimelate decarboxylase: A7J50_1898, A7J50_5675.
- L-Lysine <=> D-Lysine (R00460, EC 5.1.1.10). Catalysed by amino-acid racemase: A7J50_2994.

Modules complete in this genome
- D-Arginine racemization, D-arginine => L-arginine (M00947)
- Hydroxyproline degradation, trans-4-hydroxy-L-proline => 2-oxoglutarate (M00948)
